RNA processing > pre-mRNA splicing > U2-type-intron-specific major spliceosome > U5 small nuclear ribonucleoprotein particle (snRNP)
Capsicum annuum, MapMan bin assignment (PLAZA 5.0)

Identifier: 16.2.1.4
Parent bin: RNA processing > pre-mRNA splicing > U2-type-intron-specific major spliceosome
Child terms with annotated genes: RNA processing > pre-mRNA splicing > U2-type-intron-specific major spliceosome > U5 small nuclear ribonucleoprotein particle (snRNP) > protein factor (U5-15kDa/YLS8) (2); RNA processing > pre-mRNA splicing > U2-type-intron-specific major spliceosome > U5 small nuclear ribonucleoprotein particle (snRNP) > protein factor (SNU114/U5-116kDa) (1); RNA processing > pre-mRNA splicing > U2-type-intron-specific major spliceosome > U5 small nuclear ribonucleoprotein particle (snRNP) > protein factor (PRPF8/SUS2) (1); RNA processing > pre-mRNA splicing > U2-type-intron-specific major spliceosome > U5 small nuclear ribonucleoprotein particle (snRNP) > protein factor (PRPF6/PRP1/STA1) (1)

RNA processing > pre-mRNA splicing > U2-type-intron-specific major spliceosome > U5 small nuclear ribonucleoprotein particle (snRNP) > protein factor (U5-15kDa/YLS8) (2):
- CAN.G39.8
- CAN.G619.2

RNA processing > pre-mRNA splicing > U2-type-intron-specific major spliceosome > U5 small nuclear ribonucleoprotein particle (snRNP) > protein factor (SNU114/U5-116kDa) (1):
CAN.G518.24

RNA processing > pre-mRNA splicing > U2-type-intron-specific major spliceosome > U5 small nuclear ribonucleoprotein particle (snRNP) > protein factor (PRPF8/SUS2) (1):
CAN.G147.16

RNA processing > pre-mRNA splicing > U2-type-intron-specific major spliceosome > U5 small nuclear ribonucleoprotein particle (snRNP) > protein factor (PRPF6/PRP1/STA1) (1):
CAN.G248.36
